Organism: Streptomyces luteogriseus. Proteins placed by automatic annotation (unreviewed entries).

Sub-pathway: UMP from uracil
Step 1 of 1: uracil phosphoribosyltransferase (EC 2.4.2.9). Genes: upp (BJ965_003954, A0A7W7DRJ3)
  UMP + diphosphate = 5-phospho-alpha-D-ribose 1-diphosphate + uracil [RHEA:13017]

Pathway: UMP biosynthesis via salvage pathway (pyrimidine metabolism) in Streptomyces luteogriseus.
